Pathway: Hippo signaling pathway - multiple species - Drosophila hydei
KEGG pathway dhe04392
Organism: Drosophila hydei (Eukaryotes > Animals > Insects > Diptera)
The steps and any description are KEGG's general ones. This genome's genes are matched to them by orthology.
Class: Environmental Information Processing > Signal transduction

[Interactions and regulation (reference wiring, genes placed by orthology)]
- Key: -> activation, -| inhibition, => induced expression, =| repressed expression, --- binding, -+- dissociation, ..> indirect effect, -/- lost interaction, ... state change.
- ds -> the complex of kibra + Mer (indirect effect)
- ft -> the complex of kibra + Mer (indirect effect)
- dco -> the complex of kibra + Mer (indirect effect)
- kibra -> the complex of sav + hpo (indirect effect)
- Rassf -| hpo
- hpo -> wts; mats (phosphorylation)
- wts -| yki (phosphorylation)
- jub -| sav; wts
- yki --- scalloped
- ds -> the complex of kibra + Mer + ex (indirect effect)
- ft -> the complex of kibra + Mer + ex (indirect effect)
- dco -> the complex of kibra + Mer + ex (indirect effect)
- kibra -> the complex of sav + hpo (indirect effect)
- wts -| yki
- Pak/Pak3 -> scalloped (indirect effect)

[Genes]
- ds (111599039): protein dachsous [K16507]
- ft (111598489): cadherin-related tumor suppressor [K16669]
- dco (111597837): discs overgrown protein kinase [K08960; EC 2.7.11.1]
- Mer (111593419): moesin/ezrin/radixin homolog 2 [K16684]
- kibra (111597806): protein kibra [K16685]
- hpo (111597924): serine/threonine-protein kinase hippo [K04412]
- sav (111603489): scaffold protein salvador [K16686]
- wts (111601991): serine/threonine-protein kinase Warts [K08791; EC 2.7.11.1]
- mats (111603547): MOB kinase activator-like 1 [K06685]
- jub (111596749): LIM domain-containing protein jub [K16682]
- yki (111600052): transcriptional coactivator yorkie isoform X1 [K16687]
- scalloped (111600222): protein scalloped isoform X1 [K09448]
- ex (111599072): protein expanded [K16683]
- Rassf (111599562): uncharacterized protein LOC111599562 [K09851]
- Pak (111599588): serine/threonine-protein kinase PAK 1 [K04409; EC 2.7.11.1]
- Pak3 (111604884): serine/threonine-protein kinase PAK 2 [K04409; EC 2.7.11.1]
